EMBL GEMs Flavobacterium soli DSM 19725: Lipopolysaccharide Biosynthesis / Recycling
Organism: Flavobacterium soli DSM 19725
43 reactions and 21 genes.
The model file names no subsystems; reactions are grouped by the subsystem or pathway that their identifiers have in BiGG, VMH, KEGG or MetaCyc, so a group may be only a fragment of its pathway.

- D-Arabinose 5-phosphate + H2O + Phosphoenolpyruvate -> 3-Deoxy-D-manno-octulosonate 8-phosphate + Phosphate in the cytosol. 3-deoxy -D-manno-octulosonic -acid 8-phosphate synthase (EC 2.5.1.55), encoded by WP_026706537.1.
- H2O + 3-Deoxy-D-manno-octulosonate 8-phosphate -> 3-Deoxy-D-manno-2-octulosonate + Phosphate in the cytosol. 3-deoxy-manno-octulosonate-8-phosphatase (EC 3.1.3.45), encoded by WP_026705826.1.
- CTP + 3-Deoxy-D-manno-2-octulosonate -> CMP-3-deoxy-D-manno-octulosonate + Diphosphate in the cytosol. 3-deoxy-manno-octulosonate cytidylyltransferase (EC 2.7.7.38), encoded by WP_026705682.1.
- CMP-3-deoxy-D-manno-octulosonate + 2,3,2'3'-Tetrakis(beta-hydroxymyristoyl)-D-glucosaminyl-1,6-beta-D-glucosamine 1,4'-bisphosphate -> CMP + H+ + KDO-lipid IV(A) in the cytosol. 3-deoxy-D-manno-octulosonic acid transferase (EC 2.4.99.12), encoded by WP_026704437.1.
- CMP-3-deoxy-D-manno-octulosonate + KDO-lipid IV(A) -> CMP + H+ + KDO(2)-lipid IV(A) in the cytosol. 3-deoxy-D-manno-octulosonic acid transferase (EC 2.4.99.13), encoded by WP_026704437.1.
- Cis-hexadec-9-enoyl-[acyl-carrier protein] (n-C16:1) + KDO(2)-lipid IV(A) -> Acyl carrier protein + KDO(2)-lipid IV(A) with palmitoleoyl in the cytosol. Endotoxin Synthesis (palmitoleoyl ACP), encoded by WP_026705014.1.
- (R)-3-Hydroxytetradecanoyl-[acyl-carrier protein] + UDP-N-acetyl-D-glucosamine <-> Acyl carrier protein + UDP-3-O-(3-hydroxytetradecanoyl)-N-acetylglucosamine in the cytosol. UDP-N-acetylglucosamine acyltransferase (EC 2.3.1.129), encoded by WP_026705341.1 or (WP_014082856.1 and WP_026705341.1).
- (R)-3-Hydroxytetradecanoyl-[acyl-carrier protein] + UDP-2-N-acetylglucose-2,3-diamine <-> Acyl carrier protein + H+ + UDP-3-N-(3-hydroxytetradecanoyl)-2-N-acetylglucosediamine in the cytosol. UDP-2-N-acetylglucose-2,3-diamine acyltransferase, encoded by WP_026705341.1.
- H2O + UDP-3-N-(3-hydroxytetradecanoyl)-2-N-acetylglucosediamine -> Acetate + UDP-3-N-(3-hydroxytetradecanoyl)-glucose-2,3-diamine in the cytosol. UDP-3-N-2-N-acetylglucosediamine deacetylase, no gene assigned.
- (R)-3-Hydroxytetradecanoyl-[acyl-carrier protein] + UDP-3-N-(3-hydroxytetradecanoyl)-glucose-2,3-diamine -> Acyl carrier protein + H+ + UDP-2,3-bis(3-hydroxytetradecanoyl)glucosediamine in the cytosol. UDP-3-N-(3-hydroxymyristoyl)glucosediamine 2-N-acyltransferase, encoded by WP_026705339.1.
- 2,3-Bis(3-hydroxytetradecanoyl)-beta-D-glucosediamine 1-phosphate + UDP-2,3-bis(3-hydroxytetradecanoyl)glucosediamine -> H+ + UDP + Lipid A Disaccharide (glucosediaminyl) in the cytosol. Lipid A disaccaride synthase (glucosediaminyl), encoded by WP_026704490.1.
- ATP + Lipid A Disaccharide (glucosediaminyl) -> ADP + H+ + 2,3,2'3'-Tetrakis(beta-hydroxymyristoyl)-D-glucosaminyl-1,6-beta-D-glucosediaminyl 1,4'-bisphosphate in the cytosol. Tetraacyldisaccharide 4'kinase (glucosediaminyl), encoded by WP_026704216.1.
- CMP-3-deoxy-D-manno-octulosonate + 2,3,2'3'-Tetrakis(beta-hydroxymyristoyl)-D-glucosaminyl-1,6-beta-D-glucosediaminyl 1,4'-bisphosphate -> CMP + H+ + KDO-lipid IV(A) (glucosediaminyl) in the cytosol. 3-deoxy-D-manno-octulosonic acid transferase (glucosediaminyl), encoded by WP_026704437.1.
- CMP-3-deoxy-D-manno-octulosonate + KDO-lipid IV(A) (glucosediaminyl) -> CMP + H+ + KDO(2)-lipid IV(A) (glucosediaminyl) in the cytosol. 3-deoxy-D-manno-octulosonic acid transferase (glucosediaminyl), encoded by WP_026704437.1.
- Dodecanoyl-ACP (n-C12:0ACP) + KDO(2)-lipid IV(A) (glucosediaminyl) -> Acyl carrier protein + KDO(2)-lipid IV(A) with laurate (glucosediaminyl) in the cytosol. Endotoxin Synthesis (lauroyl transferase) (glucosediaminyl), no gene assigned.
- Myristoyl-ACP (n-C14:0ACP) + KDO(2)-lipid IV(A) with laurate (glucosediaminyl) -> Acyl carrier protein + KDO(2)-lipid (A) (glucosediaminyl) in the cytosol. Endotoxin Synthesis (myristoyl transferase) (glucosediaminyl), no gene assigned.
- ADP-L-glycero-D-manno-heptose + KDO(2)-lipid (A) (glucosediaminyl) -> ADP + H+ + Heptosyl-kdo2-lipidA (glucosediaminyl) in the cytosol. Heptosyltransferase I (LPS core synthesis) (glucosediaminyl), no gene assigned.
- ADP-L-glycero-D-manno-heptose + Heptosyl-kdo2-lipidA (glucosediaminyl) -> ADP + H+ + Heptosyl-heptosyl-kdo2-lipidA (glucosediaminyl) in the cytosol. Heptosyltransferase II (LPS core synthesis) (glucosediaminyl), encoded by WP_051197414.1.
- UDPglucose + Heptosyl-heptosyl-kdo2-lipidA (glucosediaminyl) -> H+ + UDP + Glucosyl-heptosyl-heptosyl-kdo2-lipidA (glucosediamine) in the cytosol. Glucosyltransferase (LPS core synthesis) (glucosediamine) (glucosyl-(1->4Hep1)-heptosyl-(1->3)-heptosyl-(1->5)-kdo2-lipidA), encoded by WP_026705292.1.
- ADP-L-glycero-D-manno-heptose + Glucosyl-heptosyl-heptosyl-kdo2-lipidA (glucosediamine) -> ADP + H+ + Heptosyl-glucosyl-heptosyl-heptosyl-kdo2-lipidA (glucosediamine) in the cytosol. Heptosyltransferase (LPS core synthesis) (glucosediamine) (heptosyl-(1->3Hep2)-glucosyl-(1->4Hep1)-heptosyl-(1->3)-heptosyl-(1->5)-kdo2-lipidA), no gene assigned.
- ATP [cytosol] + H2O [cytosol] + Heptosyl-glucosyl-heptosyl-heptosyl-kdo2-lipidA (glucosediamine) [cytosol] -> ADP [cytosol] + H+ [cytosol] + Phosphate [cytosol] + Heptosyl-glucosyl-heptosyl-heptosyl-kdo2-lipidA (glucosediamine) [periplasm]. Geobacter metallireucens modelified lipid A transport via ABC system (periplasm), encoded by WP_026705208.1.
- Undecaprenyl phosphate-4-amino-4-deoxy-L-arabinose + Heptosyl-glucosyl-heptosyl-heptosyl-kdo2-lipidA (glucosediamine) -> Undecaprenyl phosphate + 4-Amino-4-deoxy-L-arabinose modified core oligosaccharide lipid A (G. metallireducens, variant 2) in the periplasm. 4-amino-4-deoxy-L-arabinotransferase (LPS lipid A modification, periplasmic face of membrane)), no gene assigned.
- ATP [cytosol] + H2O [cytosol] + 4-Amino-4-deoxy-L-arabinose modified core oligosaccharide lipid A (G. metallireducens, variant 2) [periplasm] -> ADP [cytosol] + H+ [cytosol] + Phosphate [cytosol] + 4-Amino-4-deoxy-L-arabinose modified core oligosaccharide lipid A (G. metallireducens, variant 2) [extracellular space]. G. metallireducens core lipid A transport via ABC system (periplasm to extracellular), no gene assigned.
- Undecaprenyl phosphate [periplasm] -> Undecaprenyl phosphate [cytosol]. Undecaprenyl phosphate transport (cytoplasm to periplasm), no gene assigned.
- H2O + UDP-2,3-bis(3-hydroxytetradecanoyl)glucosediamine -> 2 H+ + UMP + 2,3-Bis(3-hydroxytetradecanoyl)-beta-D-glucosediamine 1-phosphate in the cytosol. UDP-N-2,N-3-di-(3-hydroxyacyl)glucosediamine pyrophosphatase, encoded by WP_026706086.1.
- H2O + UDP-3-O-(3-hydroxytetradecanoyl)-N-acetylglucosamine -> Acetate + UDP-3-O-(3-hydroxytetradecanoyl)-D-glucosamine in the cytosol. UDP-3-O-acetylglucosamine deacetylase (EC 3.5.1.108), encoded by WP_026705340.1.
- (R)-3-Hydroxytetradecanoyl-[acyl-carrier protein] + UDP-3-O-(3-hydroxytetradecanoyl)-D-glucosamine -> Acyl carrier protein + H+ + UDP-2,3-bis(3-hydroxytetradecanoyl)glucosamine in the cytosol. UDP-3-O-(3-hydroxymyristoyl)glucosamine acyltransferase (EC 2.3.1.191), encoded by WP_026704748.1 or WP_026705339.1.
- 2,3-Bis(3-hydroxytetradecanoyl)-beta-D-glucosaminyl 1-phosphate + UDP-2,3-bis(3-hydroxytetradecanoyl)glucosamine -> H+ + Lipid A Disaccharide + UDP in the cytosol. Lipid A disaccaride synthase (EC 2.4.1.182), encoded by WP_026704490.1.
- ATP + Lipid A Disaccharide -> ADP + H+ + 2,3,2'3'-Tetrakis(beta-hydroxymyristoyl)-D-glucosaminyl-1,6-beta-D-glucosamine 1,4'-bisphosphate in the cytosol. Tetraacyldisaccharide 4'kinase (EC 2.7.1.130), encoded by WP_026704216.1.
- H2O + UDP-2,3-bis(3-hydroxytetradecanoyl)glucosamine -> 2 H+ + 2,3-Bis(3-hydroxytetradecanoyl)-beta-D-glucosaminyl 1-phosphate + UMP in the cytosol. UDP-sugar hydrolase (EC 3.6.1.54), encoded by WP_026706086.1.
- KDO(2)-lipid IV(A) with palmitoleoyl + Myristoyl-ACP (n-C14:0ACP) -> Acyl carrier protein + Cold adapted KDO(2)-lipid (A) in the cytosol. Endotoxin Synthesis (myristoyl transferase), no gene assigned.
- ATP [cytosol] + H2O [cytosol] + Cold adapted KDO(2)-lipid (A) [cytosol] -> ADP [cytosol] + H+ [cytosol] + Phosphate [cytosol] + Cold adapted KDO(2)-lipid (A) [periplasm]. Lipid (cold) A transport via ABC system (periplasm), encoded by WP_026706495.1.
- Cold adapted KDO(2)-lipid (A) [periplasm] -> Cold adapted KDO(2)-lipid (A) [extracellular space]. Cold lipid A transport via vector (periplasm to extracellular), no gene assigned.
- Sedoheptulose 7-phosphate -> D-Glycero-D-manno-heptose 7-phosphate in the cytosol. Sedoheptulose 7-phosphate isomerase (EC 5.3.1.28), no gene assigned.
- ATP + D-Glycero-D-manno-heptose 7-phosphate -> ADP + D-Glycero-D-manno-heptose 1,7-bisphosphate + H+ in the cytosol. D-glycero-D-manno-heptose 7-phosphate kinase, encoded by WP_026703699.1.
- D-Glycero-D-manno-heptose 1,7-bisphosphate + H2O -> D-Glycero-D-manno-heptose 1-phosphate + Phosphate in the cytosol. D-glycero-D-manno-heptose 1,7-bisphosphate phosphatase, no gene assigned.
- ATP + D-Glycero-D-manno-heptose 1-phosphate + H+ -> ADP-D-glycero-D-manno-heptose + Diphosphate in the cytosol. D-glycero-D-manno-hepose 1-phosphate adenyltransferase (EC 2.7.7.70), encoded by WP_026703699.1.
- ADP-D-glycero-D-manno-heptose -> ADP-L-glycero-D-manno-heptose in the cytosol. ADP-D-glycero-D-manno-heptose epimerase (EC 5.1.3.20), no gene assigned.
- Nicotinamide adenine dinucleotide + UDP-N-acetyl-D-glucosamine <-> H+ + Nicotinamide adenine dinucleotide - reduced + UDP-2-acetamido-2-deoxy-alpha-D-ribo-hexopyranos-3-ulose in the cytosol. UDP-N-acetylglucosamine 3-dehydrogenase, NAD-dependent, encoded by WP_026706423.1.
- L-Glutamate + UDP-2-acetamido-2-deoxy-alpha-D-ribo-hexopyranos-3-ulose <-> 2-Oxoglutarate + UDP-2-N-acetylglucose-2,3-diamine in the cytosol. UDP-2-acetamido-2-deoxy-alpha-D-ribo-hexopyranos-3-ulose 3-aminotransferase, encoded by WP_026704438.1.
- L-Glutamate + UDP-4-keto-pyranose <-> 2-Oxoglutarate + Uridine 5''-diphospho-{beta}-4-deoxy-4-amino-L-arabinose in the cytosol. UDP-4''-ketopentose:UDP-4-amino-4-deoxy-L-arabinose aminotransferase (EC 2.6.1.87), encoded by WP_084626011.1.
- Nicotinamide adenine dinucleotide + UDP-D-glucuronate -> CO2 + Nicotinamide adenine dinucleotide - reduced + UDP-4-keto-pyranose in the cytosol. UDP-glucuronate C-4'' decarboxylase (EC 1.1.1.305), no gene assigned.
- Undecaprenyl phosphate-4-amino-4-deoxy-L-arabinose [cytosol] -> Undecaprenyl phosphate-4-amino-4-deoxy-L-arabinose [periplasm]. Transport (cytoplasm to periplasm), no gene assigned.